# RNA biosynthesis > RNA polymerase II-dependent transcription > transcription co-activation > SAGA complex > HAT histone acetyltransferase module

Organism: Gossypium hirsutum
Source: MapMan bin assignment (PLAZA 5.0)

RNA biosynthesis > RNA polymerase II-dependent transcription > transcription co-activation > SAGA complex > HAT histone acetyltransferase module > component GCN5/ADA4 (2):
- Gohir.A11G127000
- Gohir.D11G132200

RNA biosynthesis > RNA polymerase II-dependent transcription > transcription co-activation > SAGA complex > HAT histone acetyltransferase module > component ADA2 (4):
- Gohir.A09G067900
- Gohir.D09G067900
- Gohir.A05G307600
- Gohir.D05G307900

RNA biosynthesis > RNA polymerase II-dependent transcription > transcription co-activation > SAGA complex > HAT histone acetyltransferase module > component ADA3 (10):
- Gohir.D09G095000
- Gohir.A09G095266
- Gohir.D08G015200
- Gohir.A06G074000
- Gohir.A08G004900
- Gohir.A05G031800
- Gohir.A07G012900
- Gohir.D06G072900
- Gohir.D05G033300
- Gohir.D07G012700

RNA biosynthesis > RNA polymerase II-dependent transcription > transcription co-activation > SAGA complex > HAT histone acetyltransferase module > component SGF29 (7):
Gohir.A05G354400, Gohir.A07G224000, Gohir.A11G065900, Gohir.D04G058700, Gohir.D07G231300, Gohir.D07G231366, Gohir.D11G070100

Identifier: 15.3.4.3.1
Parent bin: RNA biosynthesis > RNA polymerase II-dependent transcription > transcription co-activation > SAGA complex
Child terms with annotated genes: RNA biosynthesis > RNA polymerase II-dependent transcription > transcription co-activation > SAGA complex > HAT histone acetyltransferase module > component GCN5/ADA4 (2); RNA biosynthesis > RNA polymerase II-dependent transcription > transcription co-activation > SAGA complex > HAT histone acetyltransferase module > component ADA2 (4); RNA biosynthesis > RNA polymerase II-dependent transcription > transcription co-activation > SAGA complex > HAT histone acetyltransferase module > component ADA3 (10); RNA biosynthesis > RNA polymerase II-dependent transcription > transcription co-activation > SAGA complex > HAT histone acetyltransferase module > component SGF29 (7)
